# D-Amino acid metabolism - Paraburkholderia acidiphila
KEGG pathway pacp00470
Organism: Paraburkholderia acidiphila (Prokaryotes > Bacteria > Betaproteobacteria > Paraburkholderia)
Projected from a reference pathway through KEGG orthologs, so not all of it need apply to this organism.
Class: Metabolism > Metabolism of other amino acids

Hydroxyproline degradation, trans-4-hydroxy-L-proline => 2-oxoglutarate (module M00948, complete in this genome)
1) Hydroxyproline <=> cis-4-Hydroxy-D-proline (R03296, EC 5.1.1.8). Catalysed by 4-hydroxyproline epimerase: FAZ97_21345.
2) cis-4-Hydroxy-D-proline => 1-Pyrroline-4-hydroxy-2-carboxylate. cis-4-Hydroxy-D-proline + Acceptor <=> 1-Pyrroline-4-hydroxy-2-carboxylate + Reduced acceptor (R11428, EC 1.5.99.-). Catalysed by D-hydroxyproline dehydrogenase subunit beta: FAZ97_21350; D-hydroxyproline dehydrogenase subunit alpha: FAZ97_21360; D-hydroxyproline dehydrogenase subunit gamma: FAZ97_21355.
3) 1-Pyrroline-4-hydroxy-2-carboxylate => 2,5-Dioxopentanoate. 1-Pyrroline-4-hydroxy-2-carboxylate + H2O <=> 2,5-Dioxopentanoate + Ammonia (R02280, EC 3.5.4.22). Catalysed by 1-pyrroline-4-hydroxy-2-carboxylate deaminase: FAZ97_21370.
4) 2,5-Dioxopentanoate => 2-Oxoglutarate. 2,5-Dioxopentanoate + NADP+ + H2O <=> 2-Oxoglutarate + NADPH + H+ (R00264, EC 1.2.1.26). Catalysed by 2,5-dioxopentanoate dehydrogenase: FAZ97_16890, FAZ97_18635.

Further reactions
- D-Ornithine <=> 5-Amino-2-oxopentanoic acid. D-Ornithine + 2-Oxo acid <=> 5-Amino-2-oxopentanoic acid + D-Amino acid (R02459, EC 2.6.1.21). Catalysed by D-alanine transaminase: FAZ97_01125.
- D-Arginine <=> 5-Guanidino-2-oxopentanoate. D-Arginine + 2-Oxo acid <=> 5-Guanidino-2-oxopentanoate + D-Amino acid (R02924, EC 2.6.1.21). Catalysed by D-alanine transaminase: FAZ97_01125.
- L-Arginine <=> D-Arginine (R00567, EC 5.1.1.10). Catalysed by amino-acid racemase: FAZ97_05565.
- L-Alanine <=> D-Alanine (R00401, EC 5.1.1.1). Catalysed by alanine racemase: alr (FAZ97_06200), alr (FAZ97_30480).
- D-Alanine <=> Pyruvate. D-Alanine + 2-Oxoglutarate <=> Pyruvate + D-Glutamate (R01148, EC 2.6.1.21). Catalysed by D-alanine transaminase: FAZ97_01125.
- D-Alanine => D-Alanyl-D-alanine. ATP + 2 D-Alanine <=> ADP + Orthophosphate + D-Alanyl-D-alanine (R01150, EC 6.3.2.4). Catalysed by D-alanine-D-alanine ligase: FAZ97_12360.
- D-Alanine <=> Pyruvate. D-Amino acid + Pyruvate <=> 2-Oxo acid + D-Alanine (R01344, EC 2.6.1.21). Catalysed by D-alanine transaminase: FAZ97_01125.
- L-Glutamine <=> D-Glutamine (R00579, EC 5.1.1.10). Catalysed by amino-acid racemase: FAZ97_05565.
- D-Glutamine => D-Glutamate. D-Glutamine + H2O <=> D-Glutamate + Ammonia (R01579, EC 3.5.1.2). Catalysed by glutaminase: FAZ97_20395.
- D-Glutamate => UDP-N-acetylmuramoyl-L-alanyl-D-glutamate. ATP + UDP-N-acetylmuramoyl-L-alanine + D-Glutamate <=> ADP + Orthophosphate + UDP-N-acetylmuramoyl-L-alanyl-D-glutamate (R02783, EC 6.3.2.9). Catalysed by UDP-N-acetylmuramoylalanine--D-glutamate ligase: FAZ97_12380.
- L-Glutamate <=> D-Glutamate (R00260, EC 5.1.1.3). Catalysed by glutamate racemase: FAZ97_09030.
- L-Serine <=> D-Serine (R00589, EC 5.1.1.10). Catalysed by amino-acid racemase: FAZ97_05565.
- L-Ornithine <=> D-Ornithine (R00672, EC 5.1.1.10). Catalysed by amino-acid racemase: FAZ97_05565.
- D-Phenylalanine => Phenylpyruvate. D-Phenylalanine + H2O + Quinone <=> Phenylpyruvate + Ammonia + Hydroquinone (R01374, EC 1.4.5.1). Catalysed by D-amino-acid dehydrogenase: FAZ97_10145, FAZ97_12890, FAZ97_22640, FAZ97_23050, FAZ97_33890, FAZ97_34255.
- D-Phenylalanine <=> Phenylpyruvate. D-Phenylalanine + 2-Oxoglutarate <=> Phenylpyruvate + D-Glutamate (R01582, EC 2.6.1.21). Catalysed by D-alanine transaminase: FAZ97_01125.
- L-Cysteine <=> D-Cysteine (R00903, EC 5.1.1.10). Catalysed by amino-acid racemase: FAZ97_05565.
- L-Proline <=> D-Proline (R01255, EC 5.1.1.4). Catalysed by proline racemase: FAZ97_20260.
- LL-2,6-Diaminoheptanedioate <=> meso-2,6-Diaminoheptanedioate (R02735, EC 5.1.1.7). Catalysed by diaminopimelate epimerase: dapF (FAZ97_00365).
- meso-2,6-Diaminoheptanedioate => L-Lysine. meso-2,6-Diaminoheptanedioate <=> L-Lysine + CO2 (R00451, EC 4.1.1.20). Catalysed by diaminopimelate decarboxylase: lysA (FAZ97_12980).
- L-Lysine <=> D-Lysine (R00460, EC 5.1.1.10). Catalysed by amino-acid racemase: FAZ97_05565.
- D-Lysine => 6-Amino-2-oxohexanoate. D-Lysine + 2-Oxo acid <=> 6-Amino-2-oxohexanoate + D-Amino acid (R02851, EC 2.6.1.21). Catalysed by D-alanine transaminase: FAZ97_01125.

Modules complete in this genome
- Hydroxyproline degradation, trans-4-hydroxy-L-proline => 2-oxoglutarate (M00948)
